Fatty acid beta-oxidation in Actinophytocola oryzae

Class: Lipid metabolism. Proteins placed by automatic annotation (unreviewed entries).

Member: 3-hydroxyacyl-CoA dehydrogenase (EC 1.1.1.35). Genes: CLV71_103515 (A0A4R7VYW4)
  a (3S)-3-hydroxyacyl-CoA + NAD(+) = a 3-oxoacyl-CoA + NADH + H(+) [RHEA:22432]
Other members. Genes: CLV71_11779 (A0A4R7V079)
